A KEGG organism pathway
Organism: Micrococcus terreus (Prokaryotes > Bacteria > Actinomycetota > Micrococcus)
Derived from the reference map by orthology, which does not show that the pathway is active here.

Reaction sequence 1
Step 1: L-Serine => O-Acetyl-L-serine. L-Serine + Acetyl-CoA <=> O-Acetyl-L-serine + CoA (R00586, EC 2.3.1.30). Catalysed by serine O-acetyltransferase: epsC (R3I42_02580).
Step 2: O-Acetyl-L-serine + Hydrogen sulfide => L-Cysteine. O-Acetyl-L-serine + Hydrogen sulfide <=> L-Cysteine + Acetate (R00897, EC 2.5.1.47). Catalysed by cysteine synthase: cysK (R3I42_02585).

Further reactions
* O-Succinyl-L-homoserine + Hydrogen sulfide => Succinate + L-Homocysteine. O-Succinyl-L-homoserine + Hydrogen sulfide <=> L-Homocysteine + Succinate (R01288, EC 2.5.1.48). Catalysed by cystathionine gamma-synthase: R3I42_12435, R3I42_13505, R3I42_07780.
* Thiosulfate => Sulfite. Thiosulfate + Cyanide ion <=> Sulfite + Thiocyanate (R01931, EC 2.8.1.1). Catalysed by thiosulfate/3-mercaptopyruvate sulfurtransferase: R3I42_12180, R3I42_01840, R3I42_03110.
* L-Homoserine => O-Succinyl-L-homoserine. Succinyl-CoA + L-Homoserine <=> CoA + O-Succinyl-L-homoserine (R01777, EC 2.3.1.46). Catalysed by homoserine O-acetyltransferase/O-succinyltransferase: R3I42_00920.
* Alkanesulfonate => Sulfite. Alkanesulfonate + Reduced FMN + Oxygen <=> Aldehyde + FMN + Sulfite + H2O (R07210, EC 1.14.14.5). Catalysed by FMN reductase: R3I42_01590.
* Methanesulfonic acid => Sulfite. Methanesulfonic acid + Reduced FMN + Oxygen <=> FMN + Sulfite + H2O + Formaldehyde (R10206, EC 1.14.14.34, 1.14.14.5). Catalysed by FMN reductase: R3I42_01590.

The pathway described above: Sulfur metabolism - Micrococcus terreus
KEGG pathway mteu00920
Class: Metabolism > Energy metabolism

Modules complete in this genome
* Cysteine biosynthesis, serine => cysteine (M00021)
